One subsystem of Aeromonas_bestiarum_S14_bc14__testmultiplegenomes_RAST_fbamodel_SEED_model (TheMEMOLab/SalmonMicrobialGenomeAtlas_SMGA), a genome-scale metabolic model of Aeromonas bestiarum: 3 reactions and 3 genes.
The model file names no subsystems; reactions are grouped by the subsystem or pathway that their identifiers have in BiGG, VMH, KEGG or MetaCyc, so a group may be only a fragment of its pathway.

reaction | equation | compartment | EC | gene rule | PMID
UDP-N-acetylmuramate:L-alanine ligase (ADP-forming) | ATP + L-Alanine + UDP-MurNAc → ADP + Phosphate + H+ + UDP-N-acetylmuramoyl-L-alanine | cytosol_0 | 6.3.2.8 | Aeromonas_bestiarum_S14_bc14__testmultiplegenomes.RAST.CDS.93 | -
UDP-N-acetylmuramoyl-L-alanine:D-glutamate ligase(ADP-forming) | ATP + D-Glutamate + UDP-N-acetylmuramoyl-L-alanine → ADP + Phosphate + H+ + UDP-N-acetylmuramoyl-L-alanyl-D-glutamate | cytosol_0 | 6.3.2.9 | Aeromonas_bestiarum_S14_bc14__testmultiplegenomes.RAST.CDS.96 | -
glutamate racemase | L-Glutamate ⇌ D-Glutamate | cytosol_0 | 5.1.1.3 | Aeromonas_bestiarum_S14_bc14__testmultiplegenomes.RAST.CDS.645 | -

Subsystem: D-Glutamine and D-glutamate metabolism